Protein translocation > nucleus > nuclear pore complex (NPC) > outer ring > scaffold nucleoporin (NUP133)
Physcomitrium patens, MapMan bin assignment (MapMan store resource 542)

Identifier: 23.5.1.1.3
Parent bin: Protein translocation > nucleus > nuclear pore complex (NPC) > outer ring

Genes assigned to this bin (1):
- pp3c21_14430v3.1
